LPS lipid A biosynthesis in Robertkochia marina

Class: Bacterial outer membrane biogenesis. Proteins placed by automatic annotation (unreviewed entries).

Member: UDP-3-O-(3-hydroxymyristoyl)glucosamine N-acyltransferase (EC 2.3.1.191). Genes: lpxD (E7Z59_09830, A0A4S3M2U3)
  a UDP-3-O-[(3R)-3-hydroxyacyl]-alpha-D-glucosamine + a (3R)-hydroxyacyl-[ACP] = a UDP-2-N,3-O-bis[(3R)-3-hydroxyacyl]-alpha-D-glucosamine + holo-[ACP] + H(+) [RHEA:53836]
